RNA biosynthesis > organelle machinery > RNA polymerase activities > plastid-encoded RNA polymerase (PEP) complex > essential co-factor components > component PAP6/FLN1
Aegilops tauschii, MapMan bin assignment (PLAZA 5.0)

Identifier: 15.6.1.2.2.6
Parent bin: RNA biosynthesis > organelle machinery > RNA polymerase activities > plastid-encoded RNA polymerase (PEP) complex > essential co-factor components

Genes assigned to this bin (1):
- AET3Gv20821100
